Organism: Oryza sativa ssp. indica
Source: MapMan bin assignment (PLAZA 5.0)

Genes assigned to this bin (1):
- OsR498G1221044200.01

MapMan bin: Cell cycle organisation > organelle division > plastid division > dynamin-like protein (ARC5)
Identifier: 13.6.1.3
Parent bin: Cell cycle organisation > organelle division > plastid division
